One subsystem of 16bestgem Heterosigma akashiwo, a genome-scale metabolic model of Heterosigma akashiwo: 5 reactions and 48 genes.

1. 2,3,4-saturated fatty acyl-CoA synthetase
   a 2,3,4-saturated fatty acid + coenzyme A + ATP -> a 2,3,4-saturated fatty acyl CoA + diphosphate + AMP  (cytosol)
   Genes: (H_akashiwo_Contig113_11_3) or (H_akashiwo_Contig734_2_1 and H_akashiwo_Contig113_11_3 and H_akashiwo_Contig866_4_1) or (H_akashiwo_Contig2208_5_1 and H_akashiwo_Contig32_87_1) or (H_akashiwo_Contig802_6_7) or (H_akashiwo_Contig1671_5_1) or (H_akashiwo_Contig3_243_1)

2. acyl-CoA oxidase (octadecanoyl-CoA), peroxisomal
   a 2,3,4-saturated fatty acyl CoA + dioxygen -> a (2E)-2-enoyl-CoA + hydrogen peroxide  (cytosol)
   Genes: (H_akashiwo_Contig8_39_1) or (H_akashiwo_Contig162_19_1) or (H_akashiwo_Contig8_38_1) or (H_akashiwo_Contig9_45_1 and H_akashiwo_Contig9_46_1) or (H_akashiwo_Contig8_41_1)

3. (3S)-3-hydroxyacyl-CoA hydro-lyase
   a (2E)-2-enoyl-CoA + H2O -> a 2,3,4-saturated (3S)-3-hydroxyacyl-CoA  (cytosol)
   Genes: (H_akashiwo_Contig199_9_1 and H_akashiwo_Contig134_11_1) or (H_akashiwo_Contig1429_4_1 and H_akashiwo_Contig1429_3_1) or (H_akashiwo_Contig266_2_1) or (H_akashiwo_Contig844_1_1 and H_akashiwo_Contig1429_4_1 and H_akashiwo_Contig1429_3_1) or (H_akashiwo_Contig3012_2_2) or (H_akashiwo_Contig497_6_1) or (H_akashiwo_Contig442_6_1) or (H_akashiwo_Contig442_6_1 and H_akashiwo_Contig3012_2_2 and H_akashiwo_Contig870_6_1 and H_akashiwo_Contig144_1_1) or (H_akashiwo_Contig2757_5_1) or (H_akashiwo_Contig1024_5_1 and H_akashiwo_Contig511_3_1 and H_akashiwo_Contig511_4_1) or (H_akashiwo_Contig45_4_1) or (H_akashiwo_Contig265_10_1) or (H_akashiwo_Contig1429_1_1) or (H_akashiwo_Contig635_18_1) or (H_akashiwo_Contig862_4_1) or (H_akashiwo_Contig497_5_1)

4. 3-hydroxyacyl-CoA dehydrogenase
   a 2,3,4-saturated (3S)-3-hydroxyacyl-CoA + NAD+ -> a 2,3,4-saturated 3-oxoacyl-CoA + NADH + H+  (cytosol)
   Genes: (H_akashiwo_Contig199_9_1 and H_akashiwo_Contig134_11_1) or (H_akashiwo_Contig2598_1_1) or (H_akashiwo_Contig1429_4_1 and H_akashiwo_Contig1429_3_1) or (H_akashiwo_Contig374_18_1) or (H_akashiwo_Contig844_1_1 and H_akashiwo_Contig1429_4_1 and H_akashiwo_Contig1429_3_1) or (H_akashiwo_Contig497_6_1) or (H_akashiwo_Contig109_4_1) or (H_akashiwo_Contig2325_2_1 and H_akashiwo_Contig267_11_1) or (H_akashiwo_Contig93_46_1) or (H_akashiwo_Contig357_3_1) or (H_akashiwo_Contig9_91_1) or (H_akashiwo_Contig497_5_1)

5. acetyl-CoA C-acyltransferase
   a 2,3,4-saturated 3-oxoacyl-CoA + coenzyme A -> a 2,3,4-saturated fatty acyl CoA + acetyl-CoA  (cytosol)
   Genes: (H_akashiwo_Contig134_2_1 and H_akashiwo_Contig1509_2_2) or (H_akashiwo_Contig162_19_1) or (H_akashiwo_Contig3050_1_1) or (H_akashiwo_Contig199_9_1 and H_akashiwo_Contig134_11_1) or (H_akashiwo_Contig1429_4_1 and H_akashiwo_Contig1429_3_1) or (H_akashiwo_Contig844_1_1 and H_akashiwo_Contig1429_4_1 and H_akashiwo_Contig1429_3_1) or (H_akashiwo_Contig9_91_1 and H_akashiwo_Contig1436_4_1) or (H_akashiwo_Contig1509_2_1)

Genes: H_akashiwo_Contig113_11_3, H_akashiwo_Contig734_2_1, H_akashiwo_Contig866_4_1, H_akashiwo_Contig2208_5_1, H_akashiwo_Contig32_87_1, H_akashiwo_Contig802_6_7, H_akashiwo_Contig1671_5_1, H_akashiwo_Contig3_243_1, H_akashiwo_Contig199_9_1, H_akashiwo_Contig134_11_1, H_akashiwo_Contig1429_4_1, H_akashiwo_Contig1429_3_1, H_akashiwo_Contig266_2_1, H_akashiwo_Contig844_1_1, H_akashiwo_Contig3012_2_2, H_akashiwo_Contig497_6_1, H_akashiwo_Contig442_6_1, H_akashiwo_Contig870_6_1, H_akashiwo_Contig144_1_1, H_akashiwo_Contig2757_5_1, H_akashiwo_Contig1024_5_1, H_akashiwo_Contig511_3_1, H_akashiwo_Contig511_4_1, H_akashiwo_Contig45_4_1, H_akashiwo_Contig265_10_1, H_akashiwo_Contig1429_1_1, H_akashiwo_Contig635_18_1, H_akashiwo_Contig862_4_1, H_akashiwo_Contig497_5_1, H_akashiwo_Contig134_2_1, H_akashiwo_Contig1509_2_2, H_akashiwo_Contig162_19_1, H_akashiwo_Contig3050_1_1, H_akashiwo_Contig9_91_1, H_akashiwo_Contig1436_4_1, H_akashiwo_Contig1509_2_1, H_akashiwo_Contig2598_1_1, H_akashiwo_Contig374_18_1, H_akashiwo_Contig109_4_1, H_akashiwo_Contig2325_2_1, H_akashiwo_Contig267_11_1, H_akashiwo_Contig93_46_1, H_akashiwo_Contig357_3_1, H_akashiwo_Contig8_39_1, H_akashiwo_Contig8_38_1, H_akashiwo_Contig9_45_1, H_akashiwo_Contig9_46_1, H_akashiwo_Contig8_41_1

Subsystem: fatty acid beta-oxidation II (peroxisome)